Target: Map2k1
Organism: Rattus norvegicus (translated from human by orthology)
Identifier: A0A0H2UHI2

Regulation collected from pathway and interaction resources:
1. Raf1 activates Map2k1 [ACSN, BEL-Large-Corpus, CancerCellMap, Cui2007, DIP, HINT, HPRD, HPRD-phos, IntAct, KEGG, KEGG-MEDICUS, Lit-BM-17, NCI-PID, NetPath, PhosphoNetworks, PhosphoPoint, PhosphoSite, REACH, RLIMS-P, SIGNOR, SPIKE, SignaLink3, Wang, dbPTM, iPTMnet, phosphoELM; PMID 7565670, 9069260, 9677429, 1326789, 17724343, 23934108, 10757792, 14724641, 15485920, 15866172, 16093354, 18556463, 19197339, 20212043, 21336309, 24746704, 25155755, 26496610, 27703006, 32707033, 34407391, 35271311, 38331211, 7527398, 8248196, 8413257, 8621729, 9311917, 9733801, 10409742, 11684694, 18691976, 7731720, 8157000, 8394352, 11604401, 17979178, 10567369, 12594221, 15175348, 15466476, 17192257, 7624324, 7873542, 7936666, 8039496, 8131746, 9351825, 94178255, 10958680, 19058874, 10677502, 10327068, 10359597, 10969079, 10976102, 11042690, 11136732, 11948406, 11948414, 12695496, 12750173, 12876277, 12907640, 12920017, 1330321, 15342917, 15466214, 16129686, 16407412, 18799465, 19219045, 19541618, 23728975, 27169363, 32471307, 7898932, 7992057, 8090753, 8223433, 8503013, 8607979, 8933152, 9032297, 17053865, 18337766, 11242034, 18988627, 21071413, 23331499]
2. Mapk1 activates or inhibits Map2k1 [CancerCellMap, HINT, HPRD, HPRD-phos, IntAct, KEGG, Lit-BM-17, NCI-PID, NetPath, PhosphoNetworks, PhosphoPoint, PhosphoSite, REACH, RLIMS-P, Reactome, SIGNOR, SPIKE, Sparser, Wang, iPTMnet, phosphoELM; PMID 11251083, 12644307, 8226933, 10757792, 11134045, 11266467, 11279118, 11352917, 11741894, 11823456, 12594221, 12697810, 12788955, 17255949, 21675959, 23241949, 27884160, 8157000, 10567369, 9351825, 19058874, 21336309, 24623782, 8670897, 14993270, 17254543, 17928366, 19219045, 19541618, 8013650]
3. Map3k8 activates Map2k1 [BioGRID, Cui2007, HINT, HPRD, KEGG, Macrophage, NCI-PID, PhosphoNetworks, PhosphoPoint, PhosphoSite, Reactome, SIGNOR, SPIKE, SignaLink3, Wang, iPTMnet, phosphoELM; PMID 8631303, 12832462, 16291755, 15175348, 15466476, 17192257, 7624324, 7731720, 7873542, 7936666, 8039496, 8131746, 8157000, 8394352, 8621729, 94178255, 17906627, 11042690, 11279135, 12506122, 17101779, 24681949, 33808483, 33953400, 34470822, 7731726, 18187448, 23331499]
4. A0A8I6A2T9 activates Map2k1 [Cui2007, HPRD, HPRD-phos, InnateDB, KEGG, NCI-PID, PhosphoPoint, PhosphoSite, REACH, RLIMS-P, SIGNOR, SPIKE, SignaLink3, Sparser, Wang, iPTMnet, phosphoELM; PMID 9351825, 12876277, 16129686, 7873542, 14993270, 27169363, 27542844, 28225038, 31416844, 33789117, 9416003, 11316611, 11435472, 18593598, 18668521, 18940914, 19595712, 21248166, 21371233, 22105362, 22981863, 23162738, 23701950, 24529727, 25794709, 29551131, 23331499]
5. Mapk3 (Mitogen-activated protein kinase 3) activates Map2k1 [CancerCellMap, ELM, HINT, HPRD, InnateDB, LMPID, Lit-BM-17, NCI-PID, NetPath, PhosphoPoint, PhosphoSite, RLIMS-P, Reactome, SPIKE, Wang, iPTMnet, phosphoELM; PMID 12644307, 8226933, 11104681, 11134045, 9925641, 19197339, 34497368, 8626767, 9006895, 10748187, 19058874, 9733512, 19219045, 19541618, 25971971, 8013650]
6. A0A8I5Y5L2 activates Map2k1 [ACSN, Wang; PMID 11274345, 11777939, 12040186, 12738796, 14585353, 15574420, 17496910, 18000759, 18855897, 19151919, 19568798, 21614932]
7. Map3k11 (Mitogen-activated protein kinase kinase kinase 11) acts on Map2k1 [ACSN; PMID 11274345, 11777939, 12040186, 12738796, 14585353, 15574420, 17496910, 18000759, 18855897, 19151919, 19568798, 21614932]
8. Pdpk1 activates Map2k1 [PhosphoSite, REACH, RLIMS-P, SIGNOR, iPTMnet, phosphoELM; PMID 15175348, 15466476, 7624324, 7731720, 8039496, 8131746, 8157000, 8394352, 8621729, 94178255]
9. Cdk5 (Cyclin-dependent kinase 5) activates (majority of sources) or inhibits Map2k1 [Cui2007, HPRD, HPRD-phos, PhosphoPoint, PhosphoSite, SIGNOR, Wang, iPTMnet, phosphoELM; PMID 11684694, 18691976, 15665076, 8157000, 10567369, 12609978, 25971971, 8114697]
10. Map2k1 activates Map2k1 [CancerCellMap, HINT, HPRD, NetPath, PhosphoSite, SIGNOR, SPIKE, iPTMnet; PMID 8226933, 22245778, 27496137, 33603979, 12697810, 9733512, 8670897]
11. Map3k1 activates Map2k1 [Cui2007, HINT, InnateDB, KEGG, NCI-PID, NetPath, SIGNOR, SPIKE, Wang, iPTMnet, phosphoELM; PMID 10969079, 12456688, 17110930, 8019005, 8385802, 12048245, 8131746]
12. Ppp2ca (Serine/threonine-protein phosphatase 2A catalytic subunit alpha isoform) inhibits Map2k1 [ACSN, DEPOD, KEGG, SIGNOR, Wang; PMID 10995457, 16680151, 18039929, 18042541, 18588945, 1716348, 20626350]
13. Ppp2cal1 inhibits Map2k1 [ACSN, DEPOD, KEGG, SIGNOR, Wang; PMID 10995457, 16680151, 18039929, 18042541, 18588945, 1716348, 20626350]
14. Fos (Protein c-Fos) acts on Map2k1 [ACSN; PMID 11274345, 12738796, 16393692, 17439715, 18039929, 8545107]
15. Pdk1 acts on Map2k1 [HPRD, PhosphoSite, phosphoELM; PMID 15175348, 15466476, 17192257, 7624324, 8039496, 8131746]
16. Ppp2cb (Serine/threonine-protein phosphatase 2A catalytic subunit beta isoform) acts on Map2k1 [ACSN, DEPOD; PMID 10995457, 16680151, 18039929, 18042541, 18588945, 1716348]
17. Shoc2 (Leucine-rich repeat protein SHOC-2) acts on Map2k1 [ACSN; PMID 11023813, 11226259, 17496910, 19289794, 19541618, 19565474]
18. A0A8I5Y9T2 acts on Map2k1 [HINT, HPRD, InnateDB, iPTMnet; PMID 12975377, 27086506, 32707033, 33961781, 37919548]
19. A6JCC7 activates Map2k1 [NCI-PID, Wang; PMID 14970219, 16135787, 17563371, 18567582, 7731720]
20. A6JJR8 activates Map2k1 [ACSN, CancerCellMap, Cui2007, HPRD, NetPath, PhosphoPoint, SPIKE, Wang; PMID 11274345, 12738796, 15187187, 18039929, 12697810]
21. Cdk1 (Cyclin-dependent kinase 1) inhibits Map2k1 [HPRD, NetworKIN, PhosphoSite, RLIMS-P, Reactome, SIGNOR, iPTMnet, phosphoELM; PMID 11684694, 12609978, 17570479, 25971971, 8114697]
22. A0A0G2K2B8 activates Map2k1 [HINT, Wang; PMID 32707033, 33961781, 35271311, 36931259]
23. A6JJS2 acts on Map2k1 [ACSN; PMID 11274345, 12738796, 15187187, 18039929]
24. Lamtor3 (Ragulator complex protein LAMTOR3) activates Map2k1 [HPRD, KEGG, Lit-BM-17, SIGNOR, SignaLink3, Wang; PMID 9733512, 11266467, 15547943, 23331499]
25. Mapk11 acts on Map2k1 [ACSN; PMID 11274345, 12738796, 15187187, 18039929]
26. Mapk12 (Mitogen-activated protein kinase 12) acts on Map2k1 [ACSN; PMID 11274345, 12738796, 15187187, 18039929]
27. Traf2 activates Map2k1 [ACSN, Cui2007, Wang; PMID 11274345, 12738796, 18855897, 21614932]
28. Ywhag (14-3-3 protein gamma) activates Map2k1 [HINT, Wang; PMID 32707033, 33961781, 35271311, 36931259]
29. A0A8I5ZPN3 activates Map2k1 [Cui2007, HINT, Wang; PMID 32707033, 33961781, 35271311]
30. A6IMG4 activates Map2k1 [CancerCellMap, HPRD, NetPath, SignaLink3; PMID 10757792, 10490027, 23331499]
31. Pebp1 activates Map2k1 [CancerCellMap, HPRD, NetPath, SignaLink3; PMID 10757792, 10490027, 23331499]
32. Ywhab (14-3-3 protein beta/alpha) activates Map2k1 [HINT, Wang; PMID 24255178, 32707033, 35271311]
33. Ywhaq (14-3-3 protein theta) activates Map2k1 [HINT, Wang; PMID 32707033, 35271311, 36931259]
34. Zhx2 (Zinc fingers and homeoboxes protein 2) acts on Map2k1 [SPIKE, dbPTM; PMID 17979178, 17192257, 8131746]
35. A0A8I6AGH2 activates Map2k1 [REACH, SIGNOR; PMID 25794709, 23325602]
36. A6IY27 activates Map2k1 [SIGNOR, SignaLink3; PMID 15118098, 23331499]
37. A6J2Q3 activates Map2k1 [SIGNOR, SignaLink3; PMID 11343802, 23331499]
38. A6JFL8 activates Map2k1 [Cui2007, REACH, SIGNOR, Wang, iPTMnet; PMID 10561505, 7731726]
39. Egfr activates Map2k1 [CancerCellMap, Cui2007, HPRD, NetPath, SPIKE, Wang; PMID 12556561, 15531749]
40. Trib1 acts on Map2k1 [HPRD, PhosphoPoint, SPIKE; PMID 15299019, 17145710]
41. Trib3 (Tribbles homolog 3) acts on Map2k1 [PhosphoPoint, SPIKE; PMID 15299019, 17145710]
42. A6KJL6 activates Map2k1 [NCI-PID, Wang; PMID 16424016]
43. Gsk3b activates Map2k1 [KEGG, NetworKIN; PMID 17570479]
44. Map3k21 activates Map2k1 [SIGNOR, iPTMnet; PMID 23319808]
45. Plk3 (Serine/threonine-protein kinase PLK3) acts on Map2k1 [HPRD, PhosphoPoint; PMID 15021912]
46. Prkcd activates Map2k1 [KEGG, NCI-PID, Wang; PMID 10330161]
47. Prkci (Protein kinase C iota type) acts on Map2k1 [HPRD, PhosphoPoint; PMID 10848576]
48. Prkcz (Protein kinase C zeta type) acts on Map2k1 [HPRD, PhosphoPoint; PMID 11535599]
49. Rps6ka2 acts on Map2k1 [HPRD, PhosphoPoint; PMID 8939914]
50. Rps6ka4 acts on Map2k1 [HPRD, PhosphoPoint; PMID 10806207]
51. Src (Proto-oncogene tyrosine-protein kinase Src) activates Map2k1 [Cui2007, REACH, RLIMS-P, Sparser, Wang; PMID 12876277]
52. Signalling regulators without a cited paper, each activates Map2k1: A0A8I5ZSP3, A0A8I5ZYG5, A0A8I6AM23, A6H9Q3, A6HFR3, A6HLV7, A6HPB6, A6I5C4, A6I681, A6ISX9, A6J6G1, A6J6U1, A6KSF8, Csf1, Csf2, Cxcl12, Dcc, Efnb1, Ephb1, Erbb2, Fgf13, Gab1, Grb2, Il2, Il2ra, Il2rb, Il2rg, Jak3, Lck, Nrg1, Ntn1, Pak2, Pak5, Pik3cg, Pik3r2, Pik3r5, Sfnl1, Shc2, Snrpe, Snrpel1, Snrpepl2, Tab1, Ywhaz [Wang]; A0A8I6AJ23, A0A8I6GI01, Arrb1, Mtg1, Nr1i3, Pik3ca [Cui2007, Wang]; Map3k7 [Cui2007, KEGG, Wang]; Nr2c2, Prkaca [KEGG]; Pak3 [Wang, iPTMnet]; Pak4 [KEGG, Wang]
53. Signalling regulators without a cited paper, each acts on Map2k1: A0A8I5ZYM4, A0A8I6A6S0, A6IFX6, A6K295, A6KIJ0, Cdk10, Cdk11b, Cdk12, Cdk16, Cdk18, Cdk2, Cdk20, Cdk7, Cdk9 [HPRD, PhosphoSite, phosphoELM]; Chek1, Plk1 [PhosphoSite, iPTMnet]
54. Signalling regulators without a cited paper, each inhibits Map2k1: Cdk5r1, Ppp2r1a, Ppp2r2b [Wang]; Mapk8, Prkcb [Cui2007, Wang]
55. A0A0G2JSI8 regulates transcription of Map2k1 [HTRIdb; PMID 20610535]
56. Foxp3 regulates transcription of Map2k1 [HTRIdb; PMID 20554955]
57. Nr1i2 (Nuclear receptor subfamily 1 group I member 2) induces transcription of Map2k1 [HTRI, HTRIdb, DoRothEA confidence D; PMID 19129222]
58. Binding partners, no direction known: A0A0G2K6K3 [KEGG, SPIKE; PMID 15169888]; Birc6 [HPRD, SPIKE; PMID 18329369]; Wnk1 [SPIKE; PMID 20936779]